One subsystem of AGORA2 Clostridium saccharolyticum WM1, a genome-scale metabolic model of Clostridium saccharolyticum WM1, version 2.01: 5 reactions and 5 genes.

1. Chloramphenicol Microbiota nitroreduction
   Chloramphenicol + H+ + NADPH ⇌ H2O + NADP+ + Nitrosochloramphenicol  (cytosol)
   Genes: 610130.3.2457.peg or 610130.3.4474.peg

2. Clonazepam Microbiota nitroreduction
   Clonazepam + 3 H+ + 3 NADPH ⇌ 7-Aminoclonazepam + 2 H2O + 3 NADP+  (cytosol)
   Genes: 610130.3.2457.peg or 610130.3.4474.peg

3. Cytidine Deaminase (Gemcitabine)
   Gemcitabine + H2O + H+ → 2,2-Difluorodeoxyuridine + Ammonium  (cytosol)
   Genes: 610130.3.1174.peg or 610130.3.1821.peg

4. Cytosine Deaminase (5-Fluorocytosine)
   5-Fluorocytosine + H2O + H+ → 5-Fluorouracil + Ammonium  (cytosol)
   Genes: 610130.3.46.peg

5. Nitrazepam Microbiota nitroreduction
   3 H+ + 3 NADPH + Nitrazepam, Benzalin, Neozepam ⇌ 7-Amino Nitrozepam + 2 H2O + 3 NADP+  (cytosol)
   Genes: 610130.3.2457.peg or 610130.3.4474.peg

Subsystem: Drug metabolism